Organism: Alcanivorax borkumensis SK2. Proteins placed by automatic annotation (unreviewed entries).

Sub-pathway: phenylpyruvate from prephenate
Step 1 of 1: prephenate dehydratase (EC 4.2.1.51); chorismate mutase (EC 5.4.99.5). Genes: pheA (ABO_1749, Q0VNQ1)
  prephenate + H(+) = 3-phenylpyruvate + CO2 + H2O [RHEA:21648]
  chorismate = prephenate [RHEA:13897]

Pathway: L-phenylalanine biosynthesis (amino-acid biosynthesis) in Alcanivorax borkumensis SK2.
